Pectin degradation in Streptobacillus felis

Class: Glycan metabolism. Proteins placed by automatic annotation (unreviewed entries).

Sub-pathway: 2-dehydro-3-deoxy-D-gluconate from pectin
Step 4 of 5: 5-dehydro-4-deoxy-D-glucuronate isomerase (EC 5.3.1.17). Genes: kduI (HP397_02020, A0A7Z0T6U7)
  5-dehydro-4-deoxy-D-glucuronate = 3-deoxy-D-glycero-2,5-hexodiulosonate [RHEA:23896]
